Purine nucleoside salvage in Corynebacterium anserum

Class: Purine metabolism. Proteins placed by automatic annotation (unreviewed entries).

Member: purine-nucleoside phosphorylase (EC 2.4.2.1). Genes: GP473_07360 (A0A7G7YPS7)
  a purine 2'-deoxy-D-ribonucleoside + phosphate = a purine nucleobase + 2-deoxy-alpha-D-ribose 1-phosphate [RHEA:36431]
